Vesicle trafficking > post-Golgi trafficking > target membrane fusion > membrane fusion complexes > R-type SNARE longin components > VAMP7-group component
Utricularia gibba, MapMan bin assignment (PLAZA 5.0)

Identifier: 22.3.5.1.5.1
Parent bin: Vesicle trafficking > post-Golgi trafficking > target membrane fusion > membrane fusion complexes > R-type SNARE longin components

Genes assigned to this bin (10):
unitig_60.g25723, unitig_26.g9281, unitig_90.g27524, unitig_26.g9778, unitig_26.g9779, unitig_899.g15366, unitig_748.g8772, unitig_85.g27278, unitig_0.g177, unitig_699.g19333
